Dimethylallyl diphosphate biosynthesis in Erythrobacter dokdonensis DSW-74

Class: Isoprenoid biosynthesis. Proteins placed by automatic annotation (unreviewed entries).

Sub-pathway: dimethylallyl diphosphate from (2E)-4-hydroxy-3-methylbutenyl diphosphate
Step 1 of 1: 4-hydroxy-3-methylbut-2-enyl diphosphate reductase (EC 1.17.7.4). Genes: ispH (I603_2633, A0A1A7BF88)
  isopentenyl diphosphate + 2 oxidized [2Fe-2S]-[ferredoxin] + H2O = (2E)-4-hydroxy-3-methylbut-2-enyl diphosphate + 2 reduced [2Fe-2S]-[ferredoxin] + 2 H(+) [RHEA:24488]
  dimethylallyl diphosphate + 2 oxidized [2Fe-2S]-[ferredoxin] + H2O = (2E)-4-hydroxy-3-methylbut-2-enyl diphosphate + 2 reduced [2Fe-2S]-[ferredoxin] + 2 H(+) [RHEA:24825]
